Biotin biosynthesis in Acetobacter ascendens

Class: Cofactor biosynthesis. Proteins placed by automatic annotation (unreviewed entries).

Sub-pathway: 7,8-diaminononanoate from 8-amino-7-oxononanoate (SAM route)
Step 1 of 1: adenosylmethionine--8-amino-7-oxononanoate transaminase (EC 2.6.1.62). Genes: bioA (A4S02_03405, A0A1D8QUH2)
  (8S)-8-amino-7-oxononanoate + S-adenosyl-L-methionine = S-adenosyl-4-methylsulfanyl-2-oxobutanoate + (7R,8S)-7,8-diammoniononanoate [RHEA:16861]

Sub-pathway: biotin from 7,8-diaminononanoate
Step 1 of 2: dethiobiotin synthase (EC 6.3.3.3). Genes: bioD (A4S02_03420, A0A1D8QUI0)
  (7R,8S)-7,8-diammoniononanoate + CO2 + ATP = (4R,5S)-dethiobiotin + ADP + phosphate + 3 H(+) [RHEA:15805]
Step 2 of 2: biotin synthase (EC 2.8.1.6). Genes: bioB (A4S02_03750, A0A1D8QUJ7)
  (4R,5S)-dethiobiotin + (sulfur carrier)-SH + 2 reduced [2Fe-2S]-[ferredoxin] + 2 S-adenosyl-L-methionine = (sulfur carrier)-H + biotin + 2 5'-deoxyadenosine + 2 L-methionine + 2 oxidized [2Fe-2S]-[ferredoxin] [RHEA:22060]
